Pathway: Styrene degradation - Acinetobacter junii
KEGG pathway ajn00643
Organism: Acinetobacter junii (Prokaryotes > Bacteria > other Gammaproteobacteria > Acinetobacter)
Derived from the reference map by orthology, which does not show that the pathway is active here.
Only part of this genome's gene assignments is listed here.
Class: Metabolism > Xenobiotics biodegradation and metabolism

## Reactions
  Acrylamide => Acrylic acid. Acrylic acid + Ammonia <=> Acrylamide + H2O (R05551, EC 3.5.1.4). Catalysed by amidase: BVL33_09095.
  2-Phenylacetamide => Phenylacetic acid. 2-Phenylacetamide + H2O <=> Phenylacetic acid + Ammonia (R02540, EC 3.5.1.4). Catalysed by amidase: BVL33_09095.
